5-phospho-alpha-D-ribose 1-diphosphate biosynthesis in Telluria aromaticivorans

Class: Metabolic intermediate biosynthesis. Proteins placed by automatic annotation (unreviewed entries).

Sub-pathway: 5-phospho-alpha-D-ribose 1-diphosphate from D-ribose 5-phosphate (route I)
Step 1 of 1: ribose-phosphate diphosphokinase (EC 2.7.6.1). Genes: prs (HGB41_13140, A0A7Y2P1J6)
  D-ribose 5-phosphate + ATP = 5-phospho-alpha-D-ribose 1-diphosphate + AMP + H(+) [RHEA:15609]

Not placed at a step:
Member: phosphopentomutase (EC 5.4.2.7). Genes: deoB (HGB41_20330, A0A7Y2K296)
  2-deoxy-alpha-D-ribose 1-phosphate = 2-deoxy-D-ribose 5-phosphate [RHEA:27658]
  alpha-D-ribose 1-phosphate = D-ribose 5-phosphate [RHEA:18793]
